# Sulfur relay system - Vibrio kanaloae
KEGG pathway vka04122
Organism: Vibrio kanaloae (Prokaryotes > Bacteria > other Gammaproteobacteria > Vibrio)
The steps and any description are KEGG's general ones. This genome's genes are matched to them by orthology.
Class: Genetic Information Processing > Folding, sorting and degradation

Interactions and regulation (reference wiring, genes placed by orthology)
* BTD91_03355 [iscS] activates BTD91_19270 [TST].
* BTD91_03355 [iscS] activates tusA.
* tusA activates tusD.
* tusD activates tusC and BTD91_14250 [tusE].
* BTD91_14250 [tusE] activates mnmA by binding.
* moaD binds moeB.
* moaD activates moaE.
* BTD91_03355 [iscS] activates moeB.
* dsrH activates tusC.
* BTD91_03355 [iscS] activates thiI.
* thiI binds BTD91_06575 [thiF].
* thiS activates BTD91_06575 [thiF].

Genes
* BTD91_03355: IscS subfamily cysteine desulfurase [K04487; EC 2.8.1.7]
* BTD91_19270: sulfurtransferase [K01011; EC 2.8.1.1, 2.8.1.2]
* tusA (BTD91_06175): sulfurtransferase TusA [K04085; EC 2.8.1.-]
* dsrH (BTD91_07780): sulfurtransferase complex subunit TusB [K07237]
* tusC (BTD91_07775): sulfurtransferase complex subunit TusC [K07236]
* tusD (BTD91_07770): sulfurtransferase complex subunit TusD [K07235; EC 2.8.1.-]
* BTD91_14250: TusE/DsrC/DsvC family sulfur relay protein [K11179; EC 2.8.1.-]
* mnmA (BTD91_11600): tRNA 2-thiouridine(34) synthase MnmA [K00566; EC 2.8.1.13]
* moaE (BTD91_01630): molybdopterin synthase catalytic subunit MoaE [K03635; EC 2.8.1.12]
* moaA (BTD91_01650): GTP 3',8-cyclase MoaA [K03639; EC 4.1.99.22]
* moaD (BTD91_01635): molybdopterin synthase sulfur carrier subunit [K03636]
* moeB (BTD91_19280): molybdopterin-synthase adenylyltransferase MoeB [K21029; EC 2.7.7.80]
* moaC (BTD91_01640): cyclic pyranopterin monophosphate synthase MoaC [K03637; EC 4.6.1.17]
* moaB (BTD91_01645): molybdenum cofactor biosynthesis protein B [K03638; EC 2.7.7.75]
* thiI (BTD91_03015): tRNA 4-thiouridine(8) synthase ThiI [K03151; EC 2.8.1.4]
* thiS (BTD91_06580): sulfur carrier protein ThiS [K03154]
* BTD91_06575: HesA/MoeB/ThiF family protein [K03148; EC 2.7.7.73]
